Organism: Natronococcus occultus SP4, genome GCF_000328685.1 (Euryarchaeota); 3 of 3 orthologous groups of one pathway present.

- ThrB, Homoserine kinase (COG0083; EC 2.7.1.39): NATOC_RS09885 (WP_015321296.1, 294 aa)
  L-homoserine + ATP = O-phospho-L-homoserine + ADP + H(+)
- SrkA, Homoserine kinase (COG2334; EC 2.7.1.39): NATOC_RS00345 (WP_015319412.1, 306 aa)
  L-homoserine + ATP = O-phospho-L-homoserine + ADP + H(+)
- ThrC, Threonine synthase (COG0498; EC 4.2.3.1): NATOC_RS00755 (WP_015319495.1, 425 aa), NATOC_RS12835 (WP_015321875.1, 397 aa)
  O-phospho-L-homoserine + H2O = L-threonine + phosphate

Pathway or system: Threonine biosynthesis.
